Riboflavin biosynthesis in Dethiosulfovibrio salsuginis

Class: Cofactor biosynthesis. Proteins placed by automatic annotation (unreviewed entries).

Sub-pathway: 2-hydroxy-3-oxobutyl phosphate from D-ribulose 5-phosphate
Step 1 of 1: 3,4-dihydroxy-2-butanone-4-phosphate synthase (EC 4.1.99.12); GTP cyclohydrolase II (EC 3.5.4.25). Genes: ribBA (SAMN06275492_101144, A0A1X7I6D2)
  D-ribulose 5-phosphate = (2S)-2-hydroxy-3-oxobutyl phosphate + formate + H(+) [RHEA:18457]
  GTP + 4 H2O = 2,5-diamino-6-hydroxy-4-(5-phosphoribosylamino)-pyrimidine + formate + 2 phosphate + 3 H(+) [RHEA:23704]

Sub-pathway: 5-amino-6-(D-ribitylamino)uracil from GTP
Step 2 of 4: diaminohydroxyphosphoribosylaminopyrimidine deaminase (EC 3.5.4.26); 5-amino-6-(5-phosphoribosylamino)uracil reductase (EC 1.1.1.193). Genes: SAMN06275492_101146 (A0A1X7I5X2)
  2,5-diamino-6-hydroxy-4-(5-phosphoribosylamino)-pyrimidine + H2O + H(+) = 5-amino-6-(5-phospho-D-ribosylamino)uracil + NH4(+) [RHEA:21868]
  5-amino-6-(5-phospho-D-ribitylamino)uracil + NADP(+) = 5-amino-6-(5-phospho-D-ribosylamino)uracil + NADPH + H(+) [RHEA:17845]

Sub-pathway: riboflavin from 2-hydroxy-3-oxobutyl phosphate and 5-amino-6-(D-ribitylamino)uracil
Step 1 of 2: 6,7-dimethyl-8-ribityllumazine synthase (EC 2.5.1.78). Genes: ribH (SAMN06275492_101143, A0A1X7I6C3)
  (2S)-2-hydroxy-3-oxobutyl phosphate + 5-amino-6-(D-ribitylamino)uracil = 6,7-dimethyl-8-(1-D-ribityl)lumazine + phosphate + 2 H2O + H(+) [RHEA:26152]
